2-deoxy-D-ribose 1-phosphate degradation in Mycetomoellerius zeteki

Class: Carbohydrate degradation. Proteins placed by automatic annotation (unreviewed entries).

Sub-pathway: D-glyceraldehyde 3-phosphate and acetaldehyde from 2-deoxy-alpha-D-ribose 1-phosphate
Step 2 of 2: deoxyribose-phosphate aldolase (EC 4.1.2.4). Genes: ALC60_03552 (A0A151XBA9)
  2-deoxy-D-ribose 5-phosphate = D-glyceraldehyde 3-phosphate + acetaldehyde [RHEA:12821]
